Organism: Citrus clementina

Inferred computationally, by protein orthology, from the curated rice pathway; names of forms and residue numbers follow that pathway's proteins.

Steps in order:

(1) geranylgeranyl diphosphate+NADPH->dihydrogeranylgeranyl-PP+NADP+
Equation: geranylgeranyl diphosphate + NADPH => dihydrogeranylgeranyl-PP + NADP+
Compartment: plastid stroma
Catalysed by: LOC18045777, oxidoreductase activity, acting on the CH-CH group of donors, NAD or NADP as acceptor (EC 1.3.1)
Where:
  geranylgeranyl diphosphate = 2-trans,6-trans,10-trans-geranylgeranyl diphosphate
Next: step 2

(2) dihydrogeranylgeranyl-PP+NADPH->tetrahydrogeranylgeranyl-PP+NADP+
Equation: NADPH + dihydrogeranylgeranyl-PP => tetrahydrogeranylgeranyl-PP + NADP+
Compartment: plastid stroma
Catalysed by: LOC18045777, oxidoreductase activity, acting on the CH-CH group of donors, NAD or NADP as acceptor (EC 1.3.1)
Next: step 3

(3) tetrahydrogeranylgeranyl-PP+NADPH->phytyl-PP+NADP+
Equation: tetrahydrogeranylgeranyl-PP + NADPH => phytyl-PP + NADP+
Compartment: plastid stroma
Catalysed by: LOC18045777, oxidoreductase activity, acting on the CH-CH group of donors, NAD or NADP as acceptor (EC 1.3.1)
Where:
  phytyl-PP = (E)-3,7,11,15-tetramethylhexadec-2-en-1-yl diphosphate

Participating genes (1): LOC18045777

These steps make up the pathway: Phytyl-PP biosynthesis
Plant Reactome R-CCL-1119602; GO: phytyl diphosphate biosynthetic process (GO:0033521)

Part of: Secondary metabolism